Organism: Eutrema salsugineum
Source: PlantRegMap
Method: promoter motif matches that lie in conserved elements or pass the FunTFBS conservation filter

Targets with a functional binding site (FunTFBS) (67):
Thhalv10007680m.g Thhalv10011862m.g Thhalv10014255m.g Thhalv10025752m.g Thhalv10013162m.g Thhalv10002834m.g Thhalv10020034m.g Thhalv10005838m.g Thhalv10021080m.g Thhalv10029025m.g Thhalv10019841m.g Thhalv10009532m.g Thhalv10003698m.g Thhalv10017404m.g Thhalv10020346m.g Thhalv10025095m.g Thhalv10004845m.g Thhalv10016799m.g Thhalv10005804m.g Thhalv10008948m.g Thhalv10024997m.g Thhalv10020977m.g Thhalv10011565m.g Thhalv10002553m.g Thhalv10025278m.g
Thhalv10006414m.g Thhalv10004511m.g Thhalv10028392m.g Thhalv10014460m.g Thhalv10023702m.g Thhalv10025960m.g Thhalv10026642m.g Thhalv10009139m.g Thhalv10004930m.g Thhalv10021802m.g Thhalv10005825m.g Thhalv10020160m.g Thhalv10008818m.g Thhalv10026165m.g Thhalv10021077m.g Thhalv10009557m.g Thhalv10020434m.g Thhalv10008605m.g Thhalv10003867m.g Thhalv10010545m.g Thhalv10024858m.g Thhalv10028826m.g Thhalv10004534m.g Thhalv10002616m.g Thhalv10008308m.g
Thhalv10007945m.g Thhalv10001007m.g Thhalv10002726m.g Thhalv10004988m.g Thhalv10011142m.g Thhalv10001677m.g Thhalv10013543m.g Thhalv10016036m.g Thhalv10025971m.g Thhalv10018969m.g Thhalv10006006m.g Thhalv10018259m.g Thhalv10027140m.g Thhalv10025780m.g Thhalv10009956m.g Thhalv10029065m.g Thhalv10017384m.g

Targets with a motif in a conserved element (140):
Thhalv10000300m.g, Thhalv10001013m.g, Thhalv10001174m.g, Thhalv10001363m.g, Thhalv10002110m.g, Thhalv10002403m.g, Thhalv10002460m.g, Thhalv10002580m.g, Thhalv10003042m.g, Thhalv10003646m.g, Thhalv10004402m.g, Thhalv10004495m.g, Thhalv10004706m.g, Thhalv10004759m.g, Thhalv10004831m.g, Thhalv10004987m.g, Thhalv10004999m.g, Thhalv10005005m.g, Thhalv10005030m.g, Thhalv10005179m.g, Thhalv10005285m.g, Thhalv10005532m.g, Thhalv10005607m.g, Thhalv10005895m.g, Thhalv10006867m.g,
Thhalv10007005m.g, Thhalv10007010m.g, Thhalv10007135m.g, Thhalv10007940m.g, Thhalv10007988m.g, Thhalv10008130m.g, Thhalv10008268m.g, Thhalv10008475m.g, Thhalv10008582m.g, Thhalv10008616m.g, Thhalv10008817m.g, Thhalv10008967m.g, Thhalv10009047m.g, Thhalv10009077m.g, Thhalv10009230m.g, Thhalv10009347m.g, Thhalv10009416m.g, Thhalv10009661m.g, Thhalv10010267m.g, Thhalv10010311m.g, Thhalv10010576m.g, Thhalv10010679m.g, Thhalv10010721m.g, Thhalv10011363m.g, Thhalv10011424m.g,
Thhalv10011883m.g, Thhalv10011997m.g, Thhalv10012444m.g, Thhalv10012597m.g, Thhalv10012694m.g, Thhalv10012735m.g, Thhalv10013060m.g, Thhalv10013308m.g, Thhalv10013531m.g, Thhalv10013555m.g, Thhalv10013803m.g, Thhalv10013839m.g, Thhalv10014096m.g, Thhalv10014140m.g, Thhalv10014420m.g, Thhalv10014495m.g, Thhalv10014763m.g, Thhalv10014792m.g, Thhalv10014990m.g, Thhalv10015237m.g, Thhalv10015475m.g, Thhalv10015845m.g, Thhalv10016028m.g, Thhalv10016412m.g, Thhalv10016458m.g,
Thhalv10016532m.g, Thhalv10016586m.g, Thhalv10016622m.g, Thhalv10016715m.g, Thhalv10017353m.g, Thhalv10017362m.g, Thhalv10017817m.g, Thhalv10017975m.g, Thhalv10018139m.g, Thhalv10018227m.g, Thhalv10018557m.g, Thhalv10018633m.g, Thhalv10018884m.g, Thhalv10019066m.g, Thhalv10019225m.g, Thhalv10019423m.g, Thhalv10019483m.g, Thhalv10019903m.g, Thhalv10020143m.g, Thhalv10020955m.g, Thhalv10021101m.g, Thhalv10021321m.g, Thhalv10021448m.g, Thhalv10021580m.g, Thhalv10021616m.g,
Thhalv10021813m.g, Thhalv10022187m.g, Thhalv10022443m.g, Thhalv10022526m.g, Thhalv10022631m.g, Thhalv10022869m.g, Thhalv10023290m.g, Thhalv10023336m.g, Thhalv10023482m.g, Thhalv10023504m.g, Thhalv10023666m.g, Thhalv10023701m.g, Thhalv10024075m.g, Thhalv10024175m.g, Thhalv10024304m.g, Thhalv10024357m.g, Thhalv10024562m.g, Thhalv10024585m.g, Thhalv10024765m.g, Thhalv10024898m.g, Thhalv10025178m.g, Thhalv10025252m.g, Thhalv10025733m.g, Thhalv10026090m.g, Thhalv10026195m.g,
Thhalv10026234m.g, Thhalv10026317m.g, Thhalv10026518m.g, Thhalv10026602m.g, Thhalv10026911m.g, Thhalv10027005m.g, Thhalv10027738m.g, Thhalv10027842m.g, Thhalv10028585m.g, Thhalv10028885m.g, Thhalv10028913m.g, Thhalv10029175m.g, Thhalv10029178m.g, Thhalv10029371m.g, Thhalv10029464m.g

Regulon: Thhalv10011650m.g targets
